Organism: Thermococcus pacificus. Proteins placed by automatic annotation (unreviewed entries).

Sub-pathway: (R)-mevalonate from acetyl-CoA
Step 3 of 3: hydroxymethylglutaryl-CoA reductase (NADPH) (EC 1.1.1.34). Genes: A3L08_05690 (A0A218PA38)
  (R)-mevalonate + 2 NADP(+) + CoA = (3S)-3-hydroxy-3-methylglutaryl-CoA + 2 NADPH + 2 H(+) [RHEA:15989]

Pathway: (R)-mevalonate biosynthesis (metabolic intermediate biosynthesis) in Thermococcus pacificus.
